MapMan bin: RNA processing > organelle machinery > pre-mRNA splicing > mitochondrial RNA splicing > splicing factor (SLO3)
Species: Trifolium pratense
Database: MapMan bin assignment (PLAZA 5.0)
Identifier: 16.11.4.2.6
Parent bin: RNA processing > organelle machinery > pre-mRNA splicing > mitochondrial RNA splicing

Genes assigned to this bin (1):
- TPR.G4337
